Galactose metabolism in Bacillus cereus

Class: Carbohydrate metabolism. Proteins placed by automatic annotation (unreviewed entries).

Member: UDP-glucose 4-epimerase (EC 5.1.3.2). Genes: A0A0E3SV15, A0A0E3X1T4
  UDP-alpha-D-glucose = UDP-alpha-D-galactose [RHEA:22168]
